L-tryptophan degradation via kynurenine pathway in Streptomyces rubellomurinus

Class: Amino-acid degradation. Proteins placed by automatic annotation (unreviewed entries).

Sub-pathway: L-kynurenine from L-tryptophan
Step 1 of 2: tryptophan 2,3-dioxygenase (EC 1.13.11.11). Genes: kynA (VM95_35705, A0A0F2T6W2)
  L-tryptophan + O2 = N-formyl-L-kynurenine [RHEA:24536]
